L-threonine degradation via oxydo-reductase pathway in Sphingobacterium wenxiniae

Class: Amino-acid degradation. Proteins placed by automatic annotation (unreviewed entries).

Sub-pathway: glycine from L-threonine
Step 2 of 2: glycine C-acetyltransferase (EC 2.3.1.29). Genes: kbl (SAMN05660206_10415, A0A1I6RXN8)
  glycine + acetyl-CoA = (2S)-2-amino-3-oxobutanoate + CoA [RHEA:20736]
